A KEGG organism pathway
Organism: Geospiza fortis (medium ground-finch) (Eukaryotes > Animals > Birds > Passeriformes)
The steps and any description are KEGG's general ones. This genome's genes are matched to them by orthology.

Interactions and regulation (reference wiring, genes placed by orthology):
Key: -> activation, -| inhibition, => induced expression, =| repressed expression, --- binding, -+- dissociation, ..> indirect effect, -/- lost interaction, ... state change.
TNFRSF1A -> TRADD
TRADD -> TRAF2
TRAF2 -> MTOR; MAPK8/MAPK9/MAPK10; CHUK/IKBKB (indirect effect)
MTOR -| IRS1/IRS4/IRS2
CHUK/IKBKB phosphorylates NFKBIA/NFKBIE
CHUK/IKBKB -| IRS1/IRS4/IRS2 (phosphorylation)
MAPK8/MAPK9/MAPK10 -| IRS1/IRS4/IRS2 (phosphorylation)
TNFRSF1B -> TRAF2
NFKB1 -+- NFKBIA/NFKBIE
NFKB1 => SOCS3
SOCS3 -| IRS1/IRS4/IRS2; LEPR; JAK2
LEPR -> JAK2
LEPR -> PPARA; STK11 (indirect effect)
JAK2 -> STAT3; PTPN11 (phosphorylation)
STAT3 => SOCS3; CPT1A
STAT3 =| PPARGC1A; AGRP; NPY
CPT1A is linked to ACSL5 group (ACSL5, ACSL1, ACSL6, ACSL3, ACSL4, ACSBG1, ACSBG2) via Acyl-CoA
ACSL5 group is linked to Fatty acid (relation type not given)
PPARA => CPT1A
PPARA is linked to Long-chain fatty acid (relation type not given)
STK11 -> PRKAA2 group (PRKAA2, PRKAA1, PRKAB2, PRKAB1, PRKAG1, PRKAG3, PRKAG2, 102044941 [PRKAA]) (phosphorylation)
PRKAA2 group -> SLC2A1 (indirect effect)
PRKAA2 group -| PCK1; G6PC1/G6PC2 (indirect effect)
PRKAA2 group -| ACACB (phosphorylation)
ACACB is linked to CPT1A via Malonyl-CoA
PRKCQ -> CHUK/IKBKB; MAPK8/MAPK9/MAPK10
PRKCQ is linked to Diacylglycerol (relation type not given)
AKT1/AKT3 is linked to N-Acylsphingosine (relation type not given)
CD36 is linked to Fatty acid (relation type not given)
ADIPOQ -> ADIPOR2/ADIPOR1
ADIPOR2/ADIPOR1 -> PPARA (indirect effect)
ADIPOR2/ADIPOR1 --- APPL1
Calcium cation -> CAMKK2
CAMKK2 -> PRKAA2 group (phosphorylation)
RXRA/RXRG is linked to 9-cis-Retinoic acid (relation type not given)

Genes:
TNFRSF1A (102036131): TNF receptor superfamily member 1A [K03158]
TRADD (102042632): TNFRSF1A associated via death domain [K03171]
TNFRSF1B (102038421): TNF receptor superfamily member 1B [K05141]
TRAF2 (102033115): TNF receptor associated factor 2 [K03173; EC 2.3.2.27]
MTOR (102034190): mechanistic target of rapamycin [K07203; EC 2.7.11.1]
MAPK8 (102036009): mitogen-activated protein kinase 8 [K04440; EC 2.7.11.24]
MAPK9 (102043222): mitogen-activated protein kinase 9 [K04440; EC 2.7.11.24]
MAPK10 (102043776): mitogen-activated protein kinase 10 [K04440; EC 2.7.11.24]
CHUK (102042264): conserved helix-loop-helix ubiquitous kinase [K04467; EC 2.7.11.10]
IKBKB (102035648): inhibitor of nuclear factor kappa B kinase subunit beta [K07209; EC 2.7.11.10]
NFKBIA (102042109): NFKB inhibitor alpha [K04734]
NFKBIE (102038651): NFKB inhibitor epsilon [K05872]
NFKB1 (102038208): nuclear factor kappa B subunit 1 [K02580]
SOCS3 (102044994): suppressor of cytokine signaling 3 [K04696]
IRS1 (102044407): insulin receptor substrate 1 [K16172]
IRS4 (102041556): insulin receptor substrate 4 [K07187]
IRS2 (102044059): insulin receptor substrate 2 [K07187]
AKT1 (102036745): AKT serine/threonine kinase 1 [K04456; EC 2.7.11.1]
AKT3 (102036791): AKT serine/threonine kinase 3 [K04456; EC 2.7.11.1]
CD36 (102042594): CD36 molecule [K06259]
ACSL5 (102033249): acyl-CoA synthetase long-chain family member 5 [K01897; EC 6.2.1.3]
ACSL1 (102035319): acyl-CoA synthetase long-chain family member 1 [K01897; EC 6.2.1.3]
ACSL6 (102037766): acyl-CoA synthetase long-chain family member 6 [K01897; EC 6.2.1.3]
ACSL3 (102037784): acyl-CoA synthetase long-chain family member 3 [K01897; EC 6.2.1.3]
ACSL4 (102041385): acyl-CoA synthetase long-chain family member 4 [K01897; EC 6.2.1.3]
ACSBG1 (102031540): acyl-CoA synthetase bubblegum family member 1 [K15013; EC 6.2.1.3]
ACSBG2 (102035715): acyl-CoA synthetase bubblegum family member 2 [K15013; EC 6.2.1.3]
PRKCQ (102035650): protein kinase C theta [K18052; EC 2.7.11.13]
LEPR (102041765): leptin receptor [K05062]
JAK2 (102037786): Janus kinase 2 [K04447; EC 2.7.10.2]
STAT3 (102036392): signal transducer and activator of transcription 3 [K04692]
AGRP (102044969): agouti related neuropeptide [K05231]
NPY (102034171): neuropeptide Y [K05232]
PPARGC1A (102035157): PPARG coactivator 1 alpha [K07202]
PCK1 (102035572): phosphoenolpyruvate carboxykinase 1 [K01596; EC 4.1.1.32]
G6PC1 (102041145): glucose-6-phosphatase catalytic subunit [K01084; EC 3.1.3.9]
G6PC2 (102043169): glucose-6-phosphatase catalytic subunit 2 [K01084; EC 3.1.3.9]
PTPN11 (102033785): protein tyrosine phosphatase, non-receptor type 11 [K07293; EC 3.1.3.48]
PPARA (102037043): peroxisome proliferator activated receptor alpha [K07294]
RXRA (102037605): retinoid X receptor alpha [K08524]
RXRG (102041237): retinoid X receptor gamma [K08526]
ADIPOQ (102031675): adiponectin, C1Q and collagen domain containing [K07296]
ADIPOR2 (102042065): adiponectin receptor 2 [K07297]
ADIPOR1 (102042198): adiponectin receptor 1 [K07297]
APPL1 (102036365): adaptor protein, phosphotyrosine interacting with PH domain and leucine zipper 1 [K08733]
STK11 (102045531): serine/threonine kinase 11 [K07298; EC 2.7.11.1]
CAMKK2 (102039537): calcium/calmodulin dependent protein kinase kinase 2 [K07359; EC 2.7.11.17]
PRKAA2 (102031783): protein kinase AMP-activated catalytic subunit alpha 2 [K07198; EC 2.7.11.31]
PRKAA1 (102038682): protein kinase AMP-activated catalytic subunit alpha 1 [K07198; EC 2.7.11.31]
102044941: 5'-AMP-activated protein kinase catalytic subunit alpha-1 [K07198; EC 2.7.11.31]
PRKAB2 (102039548): protein kinase AMP-activated non-catalytic subunit beta 2 [K07199]
PRKAB1 (102045511): protein kinase AMP-activated non-catalytic subunit beta 1 [K07199]
PRKAG1 (102033868): protein kinase AMP-activated non-catalytic subunit gamma 1 [K07200]
PRKAG3 (102035320): protein kinase AMP-activated non-catalytic subunit gamma 3 [K07200]
PRKAG2 (102042687): protein kinase AMP-activated non-catalytic subunit gamma 2 [K07200]
ACACB (102045244): acetyl-CoA carboxylase beta [K01946; EC 6.4.1.2, 6.3.4.14, 2.1.3.15]
CPT1A (102042619): carnitine palmitoyltransferase 1A [K08765; EC 2.3.1.21]
SLC2A1 (102045097): solute carrier family 2 member 1 [K07299]

Compounds on the reference map, across all species:
Acyl-CoA; Calcium cation; Malonyl-CoA; Fatty acid; Diacylglycerol; N-Acylsphingosine; Long-chain fatty acid; 9-cis-Retinoic acid

This pathway is Adipocytokine signaling pathway - Geospiza fortis (medium ground-finch).
KEGG pathway gfr04920
Class: Organismal Systems > Endocrine system

Increased adipocyte volume and number are positively correlated with leptin production, and negatively correlated with production of adiponectin. Leptin is an important regulator of energy intake and metabolic rate primarily by acting at hypothalamic nuclei. Leptin exerts its anorectic effects by modulating the levels of neuropeptides such as NPY, AGRP, and alpha-MSH. This leptin action is through the JAK kinase, STAT3 phosphorylation, and nuclear transcriptional effect. Adiponectin lowers plasma glucose and FFAs. These effects are partly accounted for by adiponectin-induced AMPK activation, which in turn stimulates skeletal muscle fatty acid oxidation and glucose uptake. Furthermore, activation of AMPK by adiponectin suppresses endogenous glucose production, concomitantly with inhibition of PEPCK and G6Pase expression. The proinflammatory cytokine TNFalpha has been implicated as a link between obesity and insulin resistance. TNFalpha interferes with early steps of insulin signaling. Several data have shown that TNFalpha inhibits IRS1 tyrosine phosphorylation by promoting its serine phosphorylation. Among the serine/threonine kinases activated by TNFalpha, JNK, mTOR and IKK have been shown to be involved in this phosphorylation.

Related pathways:
MAPK signaling pathway; Insulin signaling pathway
